One subsystem of AGORA2 Bacteroides uniformis ERR2230138, a genome-scale metabolic model of Bacteroides uniformis ERR2230138, version 2.01: 21 reactions and 27 genes.

1. Deoxyribokinase, EC 2.7.1.15
   ATP + 2-deoxy-D-ribose → 2-deoxy-D-ribose 5-phosphate(2-) + ADP + H+  (cytosol)
   Genes: ERR2230138.contigs.RAST.CDS.3555 or ERR2230138.contigs.RAST.CDS.1731 or ERR2230138.contigs.RAST.CDS.4306
   Rhea 30874; KEGG R02750; MetaNetX MNXR97781

2. 2-Deoxy-D-ribose-5-phosphate acetaldehyde-lyase, EC 4.1.2.4
   2-deoxy-D-ribose 5-phosphate(2-) ⇌ Acetaldehyde + Glyceraldehyde 3-phosphate  (cytosol)
   Genes: ERR2230138.contigs.RAST.CDS.3970
   MetaNetX MNXR50871

3. Transaldolase, EC 2.2.1.2
   Glyceraldehyde 3-phosphate + Sedoheptulose 7-phosphate ⇌ D-Erythrose 4-phosphate + D-Fructose 6-phosphate  (cytosol)
   Genes: ERR2230138.contigs.RAST.CDS.1806
   KEGG R01827; MetaNetX MNXR104715

4. Sedoheptulose 1,7-bisphosphate D-glyceraldehyde-3-phosphate-lyase, EC 4.1.2.13
   Sedoheptulose 1,7-bisphosphate ⇌ Dihydroxyacetone phosphate + D-Erythrose 4-phosphate  (cytosol)
   Genes: ERR2230138.contigs.RAST.CDS.2487
   MetaNetX MNXR2186

5. Transketolase, EC 2.2.1.1
   D-Erythrose 4-phosphate + D-xylulose 5-phosphate(2-) ⇌ D-Fructose 6-phosphate + Glyceraldehyde 3-phosphate  (cytosol)
   Genes: ERR2230138.contigs.RAST.CDS.2388 or (ERR2230138.contigs.RAST.CDS.1042 or ERR2230138.contigs.RAST.CDS.3716) or (ERR2230138.contigs.RAST.CDS.1041 or ERR2230138.contigs.RAST.CDS.3715)
   KEGG R01830; MetaNetX MNXR104869

6. Transketolase, EC 2.2.1.1
   alpha-D-Ribose 5-phosphate + D-xylulose 5-phosphate(2-) ⇌ Glyceraldehyde 3-phosphate + Sedoheptulose 7-phosphate  (cytosol)
   Genes: ERR2230138.contigs.RAST.CDS.2388 or (ERR2230138.contigs.RAST.CDS.3716 or ERR2230138.contigs.RAST.CDS.1042) or (ERR2230138.contigs.RAST.CDS.1041 or ERR2230138.contigs.RAST.CDS.3715)
   MetaNetX MNXR104868

7. ATPSedoheptulose 7-phosphate 1-phosphotransferase, EC 2.7.1.11
   ATP + Sedoheptulose 7-phosphate → ADP + H+ + Sedoheptulose 1,7-bisphosphate  (cytosol)
   Genes: ERR2230138.contigs.RAST.CDS.4067 or ERR2230138.contigs.RAST.CDS.3290
   MetaNetX MNXR4174

8. 2-dehydro-3-deoxy-phosphogluconate aldolase, EC 4.1.2.14
   2-Dehydro-3-deoxy-D-gluconate 6-phosphate → Glyceraldehyde 3-phosphate + Pyruvate  (cytosol)

9. D-Glucono-1,5-lactone lactonohydrolase, EC 3.1.1.17
   Gluconolactone + H2O ⇌ D-gluconate + H+  (cytosol)
   Genes: ERR2230138.contigs.RAST.CDS.3080 or ERR2230138.contigs.RAST.CDS.3079
   MetaNetX MNXR5689

10. beta-D-Glucose-6-phosphateNADP+ 1-oxoreductase, EC 1.1.1.49
   beta-D-glucose 6-phosphate + NADP+ ⇌ 6-phospho-D-glucono-1,5-lactone + H+ + NADPH  (cytosol)
   Genes: ERR2230138.contigs.RAST.CDS.2169
   MetaNetX MNXR2456

11. 6-Phosphogluconolactonase, EC 3.1.1.31
   6-phospho-D-glucono-1,5-lactone + H2O → 6-Phospho-D-gluconate + H+  (cytosol)
   Genes: ERR2230138.contigs.RAST.CDS.2168
   Rhea 12559; KEGG R02035; MetaNetX MNXR102539

12. Phosphogluconate Dehydrogenase, EC 1.1.1.351, 1.1.1.44
   6-Phospho-D-gluconate + NADP+ → CO2 + NADPH + D-ribulose 5-phosphate(2-)  (cytosol)
   Genes: ERR2230138.contigs.RAST.CDS.2170
   Rhea 10119; KEGG R01528; MetaNetX MNXR100389

13. Ribulose 5-Phosphate 3-Epimerase, EC 5.1.3.1
   D-ribulose 5-phosphate(2-) ⇌ D-xylulose 5-phosphate(2-)  (cytosol)
   Genes: ERR2230138.contigs.RAST.CDS.1360
   KEGG R01529; MetaNetX MNXR104083

14. Ribose-5-Phosphate Isomerase, EC 5.3.1.6
   alpha-D-Ribose 5-phosphate ⇌ D-ribulose 5-phosphate(2-)  (cytosol)
   Genes: ERR2230138.contigs.RAST.CDS.2579 or ERR2230138.contigs.RAST.CDS.2389
   MetaNetX MNXR104084

15. phosphogluconate dehydrogenase, NAD-dependent
   6-Phospho-D-gluconate + NAD+ → CO2 + NADH + D-ribulose 5-phosphate(2-)  (cytosol)
   Genes: ERR2230138.contigs.RAST.CDS.2170
   MetaNetX MNXR22552

16. glucose 6-phosphate dehydrogenase
   D-Glucose 6-phosphate + NADP+ → 6-phospho-D-glucono-1,5-lactone + H+ + NADPH  (cytosol)
   Genes: ERR2230138.contigs.RAST.CDS.2169

17. Ribokinase, EC 2.7.1.15
   ATP + D-ribose → ADP + H+ + alpha-D-Ribose 5-phosphate  (cytosol)
   Genes: ERR2230138.contigs.RAST.CDS.4306 or ERR2230138.contigs.RAST.CDS.1731 or ERR2230138.contigs.RAST.CDS.3555
   MetaNetX MNXR103431

18. Phosphoribosylpyrophosphate Synthetase, EC 2.7.6.1
   ATP + alpha-D-Ribose 5-phosphate ⇌ AMP + H+ + 5-Phospho-alpha-D-ribose 1-diphosphate  (cytosol)
   Genes: ERR2230138.contigs.RAST.CDS.2575
   MetaNetX MNXR103215

19. D-Ribulokinase, EC 2.7.1.47
   ATP + D-ribulose → ADP + H+ + D-ribulose 5-phosphate(2-)  (cytosol)
   Genes: ERR2230138.contigs.RAST.CDS.305 or ERR2230138.contigs.RAST.CDS.2386 or ERR2230138.contigs.RAST.CDS.3921 or ERR2230138.contigs.RAST.CDS.42

20. L-ribulokinase (L-ribulose), EC 2.7.1.16
   ATP + L-Ribulose → ADP + H+ + L-Ribulose 5-phosphate  (cytosol)
   Genes: ERR2230138.contigs.RAST.CDS.305 or ERR2230138.contigs.RAST.CDS.2386 or ERR2230138.contigs.RAST.CDS.3921 or ERR2230138.contigs.RAST.CDS.42
   MetaNetX MNXR5448

21. Xylulokinase, EC 2.7.1.17
   ATP + D-xylulose → ADP + H+ + D-xylulose 5-phosphate(2-)  (cytosol)
   Genes: ERR2230138.contigs.RAST.CDS.2606
   KEGG R01639; MetaNetX MNXR105255

Subsystem: Pentose phosphate pathway